Organism: Erigeron canadensis
Source: MapMan bin assignment (PLAZA 5.0)

Genes assigned to this bin (1):
- ECA238G4840

MapMan bin: Protein biosynthesis > organelle machinery > mitochondrial ribosome > large ribosomal subunit proteome > component mtRPL2-N-terminal
Identifier: 17.7.1.1.2
Parent bin: Protein biosynthesis > organelle machinery > mitochondrial ribosome > large ribosomal subunit proteome
